Organism: Acidaminococcus intestini RyC-MR95. Proteins placed by automatic annotation (unreviewed entries).

Sub-pathway: D-alanine from L-alanine
Step 1 of 1: alanine racemase (EC 5.1.1.1). Genes: alr (Acin_1813, G4Q3V8)
  L-alanine = D-alanine [RHEA:20249]

Pathway: D-alanine biosynthesis (amino-acid biosynthesis) in Acidaminococcus intestini RyC-MR95.
